# Fructose and mannose metabolism - Staphylococcus agnetis
KEGG pathway sagq00051
Organism: Staphylococcus agnetis (Prokaryotes > Bacteria > Bacilli > Staphylococcus)
The steps and any description are KEGG's general ones. This genome's genes are matched to them by orthology.
Class: Metabolism > Carbohydrate metabolism

## Reactions
D-Fructose 6-phosphate <=> D-Mannose 6-phosphate. D-Mannose 6-phosphate <=> D-Fructose 6-phosphate (R00772, EC 5.3.1.8). Catalysed by mannose-6-phosphate isomerase: manA (EP23_06510).
D-Fructose => D-Fructose 6-phosphate. ATP + D-Fructose <=> ADP + D-Fructose 6-phosphate (R00760, EC 2.7.1.4). Catalysed by fructokinase: EP23_10440.
D-Fructose 6-phosphate => D-Fructose 1,6-bisphosphate. ATP + D-Fructose 6-phosphate <=> ADP + D-Fructose 1,6-bisphosphate (R00756, EC 2.7.1.11). Catalysed by 6-phosphofructokinase 1: pfkA (EP23_04265).
D-Fructose 1,6-bisphosphate => D-Fructose 6-phosphate. D-Fructose 1,6-bisphosphate + H2O <=> D-Fructose 6-phosphate + Orthophosphate (R00762, EC 3.1.3.11). Catalysed by fructose-1,6-bisphosphatase III: EP23_07835.
D-Fructose 1,6-bisphosphate <=> D-Glyceraldehyde 3-phosphate. D-Fructose 1,6-bisphosphate <=> Glycerone phosphate + D-Glyceraldehyde 3-phosphate (R01068, EC 4.1.2.13). Catalysed by fructose-bisphosphate aldolase, class I: EP23_08790; fructose-bisphosphate aldolase, class II: EP23_06415.
D-Glyceraldehyde 3-phosphate <=> Glycerone phosphate (R01015, EC 5.3.1.1). Catalysed by triosephosphate isomerase (TIM): EP23_00165.
D-Fructose 1-phosphate <=> Glycerone phosphate + D-Glyceraldehyde (R02568, EC 4.1.2.13). Catalysed by fructose-bisphosphate aldolase, class I: EP23_08790; fructose-bisphosphate aldolase, class II: EP23_06415.
D-Fructose 1-phosphate => D-Fructose 1,6-bisphosphate. ATP + D-Fructose 1-phosphate <=> ADP + D-Fructose 1,6-bisphosphate (R13203, EC 2.7.1.56). Catalysed by 1-phosphofructokinase: pfkB (EP23_11945).
D-Fructose => D-Fructose 1-phosphate. Protein N(pi)-phospho-L-histidine + D-Fructose <=> Protein histidine + D-Fructose 1-phosphate (R03232, EC 2.7.1.202). Catalysed by fructose PTS system EIIBC or EIIC component: EP23_11950.
D-Mannose => D-Mannose 6-phosphate. Protein N(pi)-phospho-L-histidine + D-Mannose <=> Protein histidine + D-Mannose 6-phosphate (R02630, EC 2.7.1.191). Catalysed by mannose PTS system EIIBCA component: EP23_08335.
